One subsystem of AGORA2 Bifidobacterium adolescentis BBMN23, a genome-scale metabolic model of Bifidobacterium adolescentis BBMN23, version 2.01: 140 reactions and 74 genes (part 2 of 2).

66. H2O Transport via Diffusion
   H2O [extracellular space] ⇌ H2O [cytosol]

67. Heme transport via ABC system, EC 3.6.3.41
   ATP [cytosol] + H2O [cytosol] + Protoheme [extracellular space] → ADP [cytosol] + H+ [cytosol] + Protoheme [cytosol] + phosphate [cytosol]

68. Mercury (Hg+2) ABC transporter
   ATP [cytosol] + H2O [cytosol] + Hg2+ [cytosol] → ADP [cytosol] + H+ [cytosol] + Hg2+ [extracellular space] + phosphate [cytosol]
   Genes: Bifidobacterium_adolescentis_BBMN23__.RAST.CDS.1629 or Bifidobacterium_adolescentis_BBMN23__.RAST.CDS.1424

69. L-histidine reversible transport via proton symport
   H+ [extracellular space] + L-histidine [extracellular space] ⇌ H+ [cytosol] + L-histidine [cytosol]

70. L-isoleucine transport via ABC system
   ATP [cytosol] + H2O [cytosol] + L-isoleucine [extracellular space] → ADP [cytosol] + H+ [cytosol] + L-isoleucine [cytosol] + phosphate [cytosol]
   Genes: (Bifidobacterium_adolescentis_BBMN23__.RAST.CDS.490 or Bifidobacterium_adolescentis_BBMN23__.RAST.CDS.68) or (Bifidobacterium_adolescentis_BBMN23__.RAST.CDS.486 or Bifidobacterium_adolescentis_BBMN23__.RAST.CDS.69) or (Bifidobacterium_adolescentis_BBMN23__.RAST.CDS.66 or Bifidobacterium_adolescentis_BBMN23__.RAST.CDS.488) or (Bifidobacterium_adolescentis_BBMN23__.RAST.CDS.67 or Bifidobacterium_adolescentis_BBMN23__.RAST.CDS.489) or (Bifidobacterium_adolescentis_BBMN23__.RAST.CDS.487 or Bifidobacterium_adolescentis_BBMN23__.RAST.CDS.65)

71. L-isoleucine reversible transport via proton symport
   H+ [extracellular space] + L-isoleucine [extracellular space] ⇌ H+ [cytosol] + L-isoleucine [cytosol]
   Genes: Bifidobacterium_adolescentis_BBMN23__.RAST.CDS.702

72. Inulin import through ABC transport system
   ATP [cytosol] + H2O [cytosol] + Chicory inulin [extracellular space] → ADP [cytosol] + H+ [cytosol] + Chicory inulin [cytosol] + phosphate [cytosol]

73. Isomaltose transport via ABC system
   ATP [cytosol] + H2O [cytosol] + Isomaltose, Brachiose [extracellular space] → ADP [cytosol] + H+ [cytosol] + Isomaltose, Brachiose [cytosol] + phosphate [cytosol]

74. Lithocholate exporter
   lithocholate [cytosol] + H+ [cytosol] ⇌ lithocholate [extracellular space] + H+ [extracellular space]

75. lactose transport via ABC system (import)
   ATP [cytosol] + H2O [cytosol] + Lactose [extracellular space] → ADP [cytosol] + H+ [cytosol] + Lactose [cytosol] + phosphate [cytosol]

76. L-leucine transport via ABC system
   ATP [cytosol] + H2O [cytosol] + L-leucine [extracellular space] → ADP [cytosol] + H+ [cytosol] + L-leucine [cytosol] + phosphate [cytosol]
   Genes: (Bifidobacterium_adolescentis_BBMN23__.RAST.CDS.68 or Bifidobacterium_adolescentis_BBMN23__.RAST.CDS.490) or (Bifidobacterium_adolescentis_BBMN23__.RAST.CDS.486 or Bifidobacterium_adolescentis_BBMN23__.RAST.CDS.69) or (Bifidobacterium_adolescentis_BBMN23__.RAST.CDS.66 or Bifidobacterium_adolescentis_BBMN23__.RAST.CDS.488) or (Bifidobacterium_adolescentis_BBMN23__.RAST.CDS.67 or Bifidobacterium_adolescentis_BBMN23__.RAST.CDS.489) or (Bifidobacterium_adolescentis_BBMN23__.RAST.CDS.65 or Bifidobacterium_adolescentis_BBMN23__.RAST.CDS.487)

77. L-leucine reversible transport via proton symport
   H+ [extracellular space] + L-leucine [extracellular space] ⇌ H+ [cytosol] + L-leucine [cytosol]
   Genes: Bifidobacterium_adolescentis_BBMN23__.RAST.CDS.702

78. L-lysine reversible transport via proton symport
   H+ [extracellular space] + L-lysine [extracellular space] ⇌ H+ [cytosol] + L-lysine [cytosol]

79. L-Lactate Reversible Transport via Proton Symport
   H+ [extracellular space] + L-lactate [extracellular space] ⇌ H+ [cytosol] + L-lactate [cytosol]

80. maltohexaose transport via ABC system
   ATP [cytosol] + H2O [cytosol] + Maltohexaose [extracellular space] → ADP [cytosol] + H+ [cytosol] + Maltohexaose [cytosol] + phosphate [cytosol]
   Genes: Bifidobacterium_adolescentis_BBMN23__.RAST.CDS.1736 or (Bifidobacterium_adolescentis_BBMN23__.RAST.CDS.466 or Bifidobacterium_adolescentis_BBMN23__.RAST.CDS.1735) or Bifidobacterium_adolescentis_BBMN23__.RAST.CDS.1777 or (Bifidobacterium_adolescentis_BBMN23__.RAST.CDS.140 or Bifidobacterium_adolescentis_BBMN23__.RAST.CDS.1737 or Bifidobacterium_adolescentis_BBMN23__.RAST.CDS.464)

81. Maltotriose transport via ABC system, EC 3.6.3
   ATP [cytosol] + H2O [cytosol] + maltotriose [extracellular space] → ADP [cytosol] + H+ [cytosol] + maltotriose [cytosol] + phosphate [cytosol]
   Genes: (Bifidobacterium_adolescentis_BBMN23__.RAST.CDS.1737 or Bifidobacterium_adolescentis_BBMN23__.RAST.CDS.140 or Bifidobacterium_adolescentis_BBMN23__.RAST.CDS.464) and (Bifidobacterium_adolescentis_BBMN23__.RAST.CDS.466 or Bifidobacterium_adolescentis_BBMN23__.RAST.CDS.1735) and Bifidobacterium_adolescentis_BBMN23__.RAST.CDS.1777 and Bifidobacterium_adolescentis_BBMN23__.RAST.CDS.1736

82. maltose transport via ABC system, EC 3.6.3.19
   ATP [cytosol] + H2O [cytosol] + Maltose [extracellular space] → ADP [cytosol] + H+ [cytosol] + Maltose [cytosol] + phosphate [cytosol]
   Genes: Bifidobacterium_adolescentis_BBMN23__.RAST.CDS.1777 or ((Bifidobacterium_adolescentis_BBMN23__.RAST.CDS.1770 or Bifidobacterium_adolescentis_BBMN23__.RAST.CDS.1742 or Bifidobacterium_adolescentis_BBMN23__.RAST.CDS.1710 or Bifidobacterium_adolescentis_BBMN23__.RAST.CDS.1795 or Bifidobacterium_adolescentis_BBMN23__.RAST.CDS.1754) and (Bifidobacterium_adolescentis_BBMN23__.RAST.CDS.1743 or Bifidobacterium_adolescentis_BBMN23__.RAST.CDS.1769 or Bifidobacterium_adolescentis_BBMN23__.RAST.CDS.1711 or Bifidobacterium_adolescentis_BBMN23__.RAST.CDS.465 or Bifidobacterium_adolescentis_BBMN23__.RAST.CDS.1451 or Bifidobacterium_adolescentis_BBMN23__.RAST.CDS.1794 or Bifidobacterium_adolescentis_BBMN23__.RAST.CDS.1755) and (Bifidobacterium_adolescentis_BBMN23__.RAST.CDS.1756 or Bifidobacterium_adolescentis_BBMN23__.RAST.CDS.1793 or Bifidobacterium_adolescentis_BBMN23__.RAST.CDS.1745)) or (Bifidobacterium_adolescentis_BBMN23__.RAST.CDS.1736 and (Bifidobacterium_adolescentis_BBMN23__.RAST.CDS.1735 or Bifidobacterium_adolescentis_BBMN23__.RAST.CDS.466) and (Bifidobacterium_adolescentis_BBMN23__.RAST.CDS.140 or Bifidobacterium_adolescentis_BBMN23__.RAST.CDS.1737 or Bifidobacterium_adolescentis_BBMN23__.RAST.CDS.464))

83. maltose transport via PEP:Pyr PTS
   Maltose [extracellular space] + Phosphoenolpyruvate [cytosol] → Maltose 6-phosphate [cytosol] + Pyruvate [cytosol]
   Genes: unknown gene and Bifidobacterium_adolescentis_BBMN23__.RAST.CDS.194 and unknown genes

84. mannotriose transport via ABC transporter
   ATP [cytosol] + H2O [cytosol] + mannotriose (beta-1,4) [extracellular space] → ADP [cytosol] + H+ [cytosol] + mannotriose (beta-1,4) [cytosol] + phosphate [cytosol]

85. D-mannose transport via PEP:Pyr PTS
   D-Mannose [extracellular space] + Phosphoenolpyruvate [cytosol] → D-Mannose 6-phosphate [cytosol] + Pyruvate [cytosol]
   Genes: unknown genes and Bifidobacterium_adolescentis_BBMN23__.RAST.CDS.194

86. melibiose transport via ABC system (import)
   ATP [cytosol] + H2O [cytosol] + Melibiose [extracellular space] → ADP [cytosol] + H+ [cytosol] + Melibiose [cytosol] + phosphate [cytosol]

87. L-methionyl-L-alanine transport via ABC system
   ATP [cytosol] + H2O [cytosol] + L-methionyl-L-alanine [extracellular space] → ADP [cytosol] + H+ [cytosol] + L-methionyl-L-alanine [cytosol] + phosphate [cytosol]
   Genes: Bifidobacterium_adolescentis_BBMN23__.RAST.CDS.530 or Bifidobacterium_adolescentis_BBMN23__.RAST.CDS.1240 or (Bifidobacterium_adolescentis_BBMN23__.RAST.CDS.1341 or Bifidobacterium_adolescentis_BBMN23__.RAST.CDS.1209 or Bifidobacterium_adolescentis_BBMN23__.RAST.CDS.1614)

88. D-methionine transport via ABC system
   ATP [cytosol] + H2O [cytosol] + D-Methionine [extracellular space] → ADP [cytosol] + H+ [cytosol] + D-Methionine [cytosol] + phosphate [cytosol]
   Genes: Bifidobacterium_adolescentis_BBMN23__.RAST.CDS.1144 and unknown gene and Bifidobacterium_adolescentis_BBMN23__.RAST.CDS.1142

89. L-methionine S-oxide transport via ABC system
   ATP [cytosol] + H2O [cytosol] + L-Methionine Sulfoxide [extracellular space] → ADP [cytosol] + H+ [cytosol] + L-Methionine Sulfoxide [cytosol] + phosphate [cytosol]
   Genes: Bifidobacterium_adolescentis_BBMN23__.RAST.CDS.1144 and Bifidobacterium_adolescentis_BBMN23__.RAST.CDS.1142 and unknown gene

90. L-methionine R-oxide transport via ABC system
   ATP [cytosol] + H2O [cytosol] + L-methionine-R-sulfoxide [extracellular space] → ADP [cytosol] + H+ [cytosol] + L-methionine-R-sulfoxide [cytosol] + phosphate [cytosol]
   Genes: unknown gene and Bifidobacterium_adolescentis_BBMN23__.RAST.CDS.1142 and Bifidobacterium_adolescentis_BBMN23__.RAST.CDS.1144

91. L-methionine transport via ABC system
   ATP [cytosol] + H2O [cytosol] + L-methionine [extracellular space] → ADP [cytosol] + H+ [cytosol] + L-methionine [cytosol] + phosphate [cytosol]
   Genes: Bifidobacterium_adolescentis_BBMN23__.RAST.CDS.1142 and unknown gene and Bifidobacterium_adolescentis_BBMN23__.RAST.CDS.1144

92. Menaquinone secretion (menaquinone 7)
   Menaquinone 7 [extracellular space] → Menaquinone 7 [cytosol]

93. Menaquinone Secretion/ Uptake (Menaquinone 8)
   Menaquinone 8 [cytosol] ⇌ Menaquinone 8 [extracellular space]

94. Facilitated Diffusion via Aquaporin into Extracellular Space
   methylammonium [cytosol] ⇌ methylammonium [extracellular space]

95. mannitol transport via PEP:Pyr PTS
   D-Mannitol [extracellular space] + Phosphoenolpyruvate [cytosol] → D-Mannitol 1-phosphate [cytosol] + Pyruvate [cytosol]
   Genes: unknown gene and Bifidobacterium_adolescentis_BBMN23__.RAST.CDS.194 and unknown genes

96. manganese transport in via proton symport
   H+ [extracellular space] + Mn2+ [extracellular space] → H+ [cytosol] + Mn2+ [cytosol]
   Genes: Bifidobacterium_adolescentis_BBMN23__.RAST.CDS.1515

97. Transport of Thf, Extracellular
   5-Methyltetrahydrofolate [cytosol] → 5-Methyltetrahydrofolate [extracellular space]

98. Nicotinic acid transport by proton symport reversible
   H+ [cytosol] + Nicotinate [cytosol] ⇌ H+ [extracellular space] + Nicotinate [extracellular space]

99. Sodium Proton Antiporter (H:Na Is 1:1)
   H+ [extracellular space] + Sodium [cytosol] ⇌ H+ [cytosol] + Sodium [extracellular space]
   Genes: Bifidobacterium_adolescentis_BBMN23__.RAST.CDS.637 or Bifidobacterium_adolescentis_BBMN23__.RAST.CDS.1760 or (unknown gene and Bifidobacterium_adolescentis_BBMN23__.RAST.CDS.1760)

100. Transport of Ammonium ion, EC 3.2.1.18
   Ammonium [extracellular space] ⇌ Ammonium [cytosol]

101. O2 transport in via diffusion
   O2 [extracellular space] → O2 [cytosol]

102. Octadecanoate transport via proton symport
   H+ [extracellular space] + octadecanoate (n-C18:0) [extracellular space] → H+ [cytosol] + octadecanoate (n-C18:0) [cytosol]

103. Lead (Pb+2) ABC transporter
   ATP [cytosol] + H2O [cytosol] + Lead [cytosol] → ADP [cytosol] + H+ [cytosol] + Lead [extracellular space] + phosphate [cytosol]
   Genes: Bifidobacterium_adolescentis_BBMN23__.RAST.CDS.1629 or Bifidobacterium_adolescentis_BBMN23__.RAST.CDS.1424

104. L-phenylalanine reversible transport via proton symport
   H+ [extracellular space] + L-phenylalanine [extracellular space] ⇌ H+ [cytosol] + L-phenylalanine [cytosol]
   Genes: unknown gene and Bifidobacterium_adolescentis_BBMN23__.RAST.CDS.84

105. phosphate transport via ABC system, EC 3.6.3.27
   ATP [cytosol] + H2O [cytosol] + phosphate [extracellular space] → ADP [cytosol] + H+ [cytosol] + 2 phosphate [cytosol]
   Genes: Bifidobacterium_adolescentis_BBMN23__.RAST.CDS.314 and Bifidobacterium_adolescentis_BBMN23__.RAST.CDS.312 and Bifidobacterium_adolescentis_BBMN23__.RAST.CDS.311 and Bifidobacterium_adolescentis_BBMN23__.RAST.CDS.313

106. Pantothenate sodium symporter
   Sodium [extracellular space] + (R)-Pantothenate [extracellular space] → Sodium [cytosol] + (R)-Pantothenate [cytosol]

107. proline transporter
   Sodium [extracellular space] + L-proline [extracellular space] ⇌ Sodium [cytosol] + L-proline [cytosol]
   Genes: Bifidobacterium_adolescentis_BBMN23__.RAST.CDS.18

108. Transport of Pyridoxamine via Diffusion
   Pyridoxamine [extracellular space] ⇌ Pyridoxamine [cytosol]

109. Transport of Pyridoxine via Diffusion
   Pyridoxine [extracellular space] ⇌ Pyridoxine [cytosol]

110. Transport of Pyridoxal
   Pyridoxal [extracellular space] ⇌ Pyridoxal [cytosol]

111. raffinose transport via ABC system (import)
   ATP [cytosol] + H2O [cytosol] + Raffinose [extracellular space] → ADP [cytosol] + H+ [cytosol] + phosphate [cytosol] + Raffinose [cytosol]

112. riboflavin transport in via proton symport reversible
   H+ [extracellular space] + Riboflavin [extracellular space] ⇌ H+ [cytosol] + Riboflavin [cytosol]
   Genes: Bifidobacterium_adolescentis_BBMN23__.RAST.CDS.1105

113. D-ribose transport via ABC system, EC 3.6.3.17
   ATP [cytosol] + H2O [cytosol] + D-ribose [extracellular space] → ADP [cytosol] + H+ [cytosol] + phosphate [cytosol] + D-ribose [cytosol]

114. L-rhamnose transport via proton symport
   H+ [extracellular space] + L-Rhamnose [extracellular space] ⇌ H+ [cytosol] + L-Rhamnose [cytosol]

115. salicin transport via PEP:Pyr PTS
   Phosphoenolpyruvate [cytosol] + Salicin [extracellular space] → Pyruvate [cytosol] + Salicin 6-phosphate [cytosol]
   Genes: unknown gene and Bifidobacterium_adolescentis_BBMN23__.RAST.CDS.402 and Bifidobacterium_adolescentis_BBMN23__.RAST.CDS.194 and Bifidobacterium_adolescentis_BBMN23__.RAST.CDS.402 and Bifidobacterium_adolescentis_BBMN23__.RAST.CDS.402

116. D sorbitol transport via PEPPyr PTS
   Phosphoenolpyruvate [cytosol] + D-glucitol [extracellular space] → Pyruvate [cytosol] + D-Sorbitol 6-phosphate [cytosol]
   Genes: unknown genes and Bifidobacterium_adolescentis_BBMN23__.RAST.CDS.194 and unknown genes

117. L-serine reversible transport via proton symport
   H+ [extracellular space] + L-serine [extracellular space] ⇌ H+ [cytosol] + L-serine [cytosol]

118. sulfate transport in via proton symport
   H+ [extracellular space] + sulfate [extracellular space] ⇌ H+ [cytosol] + sulfate [cytosol]

119. spermidine transport via ABC system, EC 3.6.3.31
   ATP [cytosol] + H2O [cytosol] + Spermidine [extracellular space] → ADP [cytosol] + H+ [cytosol] + phosphate [cytosol] + Spermidine [cytosol]

120. succinate transport via proton symport
   H+ [extracellular space] + Succinate [extracellular space] ⇌ H+ [cytosol] + Succinate [cytosol]

121. sucrose transport via PEP:Pyr PTS, EC 2.7.1.69
   Phosphoenolpyruvate [cytosol] + Sucrose [extracellular space] → Pyruvate [cytosol] + Sucrose 6-phosphate [cytosol]
   Genes: unknown genes and Bifidobacterium_adolescentis_BBMN23__.RAST.CDS.194 and unknown gene

122. Tetrahydrofolate secretion
   5,6,7,8-Tetrahydrofolate [cytosol] → 5,6,7,8-Tetrahydrofolate [extracellular space]

123. thiamine transport via ABC system
   ATP [cytosol] + H2O [cytosol] + Thiamin [extracellular space] → ADP [cytosol] + H+ [cytosol] + phosphate [cytosol] + Thiamin [cytosol]
   Genes: unknown gene and Bifidobacterium_adolescentis_BBMN23__.RAST.CDS.1089 and Bifidobacterium_adolescentis_BBMN23__.RAST.CDS.1090

124. L-threonine reversible transport via proton symport
   H+ [extracellular space] + L-threonine [extracellular space] ⇌ H+ [cytosol] + L-threonine [cytosol]

125. trehalose transport via PEP:Pyr PTS, EC 2.7.1.69
   Phosphoenolpyruvate [cytosol] + Trehalose [extracellular space] → Pyruvate [cytosol] + alpha,alpha-Trehalose 6-phosphate [cytosol]
   Genes: unknown genes and Bifidobacterium_adolescentis_BBMN23__.RAST.CDS.194

126. L-tryptophan reversible transport via proton symport
   H+ [extracellular space] + L-tryptophan [extracellular space] ⇌ H+ [cytosol] + L-tryptophan [cytosol]
   Genes: Bifidobacterium_adolescentis_BBMN23__.RAST.CDS.84

127. L-tyrosine reversible transport via proton symport
   H+ [extracellular space] + L-tyrosine [extracellular space] ⇌ H+ [cytosol] + L-tyrosine [cytosol]
   Genes: Bifidobacterium_adolescentis_BBMN23__.RAST.CDS.84

128. Urea Transport via Facilitate Diffusion
   Urea [extracellular space] ⇌ Urea [cytosol]

129. L-valine transport via ABC system
   ATP [cytosol] + H2O [cytosol] + L-valine [extracellular space] → ADP [cytosol] + H+ [cytosol] + phosphate [cytosol] + L-valine [cytosol]
   Genes: (Bifidobacterium_adolescentis_BBMN23__.RAST.CDS.68 or Bifidobacterium_adolescentis_BBMN23__.RAST.CDS.490) or (Bifidobacterium_adolescentis_BBMN23__.RAST.CDS.486 or Bifidobacterium_adolescentis_BBMN23__.RAST.CDS.69) or (Bifidobacterium_adolescentis_BBMN23__.RAST.CDS.488 or Bifidobacterium_adolescentis_BBMN23__.RAST.CDS.66) or (Bifidobacterium_adolescentis_BBMN23__.RAST.CDS.489 or Bifidobacterium_adolescentis_BBMN23__.RAST.CDS.67) or (Bifidobacterium_adolescentis_BBMN23__.RAST.CDS.65 or Bifidobacterium_adolescentis_BBMN23__.RAST.CDS.487)

130. L-valine reversible transport via proton symport
   H+ [extracellular space] + L-valine [extracellular space] ⇌ H+ [cytosol] + L-valine [cytosol]
   Genes: Bifidobacterium_adolescentis_BBMN23__.RAST.CDS.702

131. xanthine transport in via proton symport
   H+ [extracellular space] + Xanthine [extracellular space] ⇌ H+ [cytosol] + Xanthine [cytosol]
   Genes: Bifidobacterium_adolescentis_BBMN23__.RAST.CDS.1074 or Bifidobacterium_adolescentis_BBMN23__.RAST.CDS.812

132. Xylotetraose transport via ABC system
   ATP [cytosol] + H2O [cytosol] + Xylooligosaccharide, xylotetraose [extracellular space] → ADP [cytosol] + H+ [cytosol] + phosphate [cytosol] + Xylooligosaccharide, xylotetraose [cytosol]

133. D-xylose transport via ABC system
   ATP [cytosol] + H2O [cytosol] + aldehydo-D-xylose [extracellular space] → ADP [cytosol] + H+ [cytosol] + phosphate [cytosol] + aldehydo-D-xylose [cytosol]

134. Major Facilitator(MFS) TCDB:2.A.1.14.6
   Chloride [extracellular space] ⇌ Chloride [cytosol]
   Genes: Bifidobacterium_adolescentis_BBMN23__.RAST.CDS.1780 or Bifidobacterium_adolescentis_BBMN23__.RAST.CDS.62

135. 4-aminobutyrate reversible transport in via proton symport, irreversible
   4-Aminobutanoate [extracellular space] + H+ [extracellular space] → 4-Aminobutanoate [cytosol] + H+ [cytosol]

136. 4-aminobutyrate/glutamate antiport
   4-Aminobutanoate [cytosol] + L-glutamate [extracellular space] ⇌ 4-Aminobutanoate [extracellular space] + L-glutamate [cytosol]
   Genes: Bifidobacterium_adolescentis_BBMN23__.RAST.CDS.1415

137. Copper transport via ABC system, EC 3.6.3.4
   ATP [cytosol] + Cu2+ [extracellular space] + H2O [cytosol] → ADP [cytosol] + Cu2+ [cytosol] + H+ [cytosol] + phosphate [cytosol]
   Genes: Bifidobacterium_adolescentis_BBMN23__.RAST.CDS.1424 or Bifidobacterium_adolescentis_BBMN23__.RAST.CDS.1629

138. Copper export via ATPase, EC 3.6.3, 3.6.3.4
   ATP [cytosol] + Cu2+ [cytosol] + H2O [cytosol] → ADP [cytosol] + Cu2+ [extracellular space] + H+ [cytosol] + phosphate [cytosol]
   Genes: Bifidobacterium_adolescentis_BBMN23__.RAST.CDS.1629 or Bifidobacterium_adolescentis_BBMN23__.RAST.CDS.1424

139. magnesium transport via ABC system, EC 3.6.3.2
   ATP [cytosol] + H2O [cytosol] + magnesium [extracellular space] → ADP [cytosol] + H+ [cytosol] + magnesium [cytosol] + phosphate [cytosol]

140. magnesium transport in/out via permease (no H+)
   magnesium [cytosol] ⇌ magnesium [extracellular space]
   Genes: Bifidobacterium_adolescentis_BBMN23__.RAST.CDS.1001

Subsystem: Transport, extracellular